MapMan bin: Photosynthesis > photophosphorylation > photosystem II > PS-II complex > component PsbK
Species: Marchantia polymorpha
Database: MapMan bin assignment (MapMan store resource 538)
Identifier: 1.1.1.2.5
Parent bin: Photosynthesis > photophosphorylation > photosystem II > PS-II complex

Genes assigned to this bin (1):
- yp_009479605.1
